AGORA2 Lactobacillus kunkeei MP2: Fatty acid oxidation
Organism: Lactobacillus kunkeei MP2
8 reactions and 4 genes.
Reactions are grouped by the subsystem they have in other AGORA2 strains.

1. acetyl-CoA C-acyltransferase (butanoyl-CoA) (r), EC 2.3.1.16
   Acetyl-CoA + Butanoyl-CoA <=> 3-Oxohexanoyl-CoA + CoA  (cytoplasm)
   Genes: Lactobacillus_kunkeei_MP2__.RAST.CDS.465 or Lactobacillus_kunkeei_MP2__.RAST.CDS.465

2. acetyl-CoA C-acyltransferase (hexanoyl-CoA) (r), EC 2.3.1.16
   Acetyl-CoA + Hexanoyl-CoA (n-C6:0CoA) <=> 3-Oxooctanoyl-CoA + CoA  (cytoplasm)
   Genes: Lactobacillus_kunkeei_MP2__.RAST.CDS.465

3. acetyl-CoA C-acyltransferase (octanoyl-CoA) (r), EC 2.3.1.16
   Acetyl-CoA + Octanoyl-CoA (n-C8:0CoA) <=> 3-Oxodecanoyl-CoA + CoA  (cytoplasm)
   Genes: Lactobacillus_kunkeei_MP2__.RAST.CDS.465

4. acetyl-CoA C-acyltransferase (decanoyl-CoA) (r), EC 2.3.1.16
   Acetyl-CoA + Decanoyl-CoA (n-C10:0CoA) <=> 3-Oxododecanoyl-CoA + CoA  (cytoplasm)
   Genes: Lactobacillus_kunkeei_MP2__.RAST.CDS.465

5. acetyl-CoA C-acyltransferase (dodecanoyl-CoA) (r), EC 2.3.1.16
   Acetyl-CoA + Dodecanoyl-CoA (n-C12:0CoA) <=> 3-Oxotetradecanoyl-CoA + CoA  (cytoplasm)
   Genes: Lactobacillus_kunkeei_MP2__.RAST.CDS.465

6. acetyl-CoA C-acyltransferase (tetradecanoyl-CoA) (r), EC 2.3.1.16
   Acetyl-CoA + Tetradecanoyl-CoA (n-C14:0CoA) <=> 3-oxopalmitoyl-CoA(4-) + CoA  (cytoplasm)
   Genes: Lactobacillus_kunkeei_MP2__.RAST.CDS.465

7. Acetyl Coenzyme A Acp Transacylase, EC 2.3.1.38
   acyl carrier protein + Acetyl-CoA <=> Acetyl-ACP + CoA  (cytoplasm)
   Genes: Lactobacillus_kunkeei_MP2__.RAST.CDS.798 and Lactobacillus_kunkeei_MP2__.RAST.CDS.786

8. Malonyl Coenzyme A-Acp Transacylase, EC 2.3.1.85
   acyl carrier protein + Malonyl-CoA <=> CoA + Malonyl-[acyl-carrier protein]  (cytoplasm)
   Genes: Lactobacillus_kunkeei_MP2__.RAST.CDS.788

Genes: Lactobacillus_kunkeei_MP2__.RAST.CDS.465, Lactobacillus_kunkeei_MP2__.RAST.CDS.798, Lactobacillus_kunkeei_MP2__.RAST.CDS.786, Lactobacillus_kunkeei_MP2__.RAST.CDS.788